EMBL GEMs Spirochaeta lutea JC230: Nitrogen metabolism
Organism: Spirochaeta lutea JC230
5 reactions and 3 genes.
The model file names no subsystems; reactions are grouped by the subsystem or pathway that their identifiers have in BiGG, VMH, KEGG or MetaCyc, so a group may be only a fragment of its pathway.

reaction | equation | compartment | EC | gene rule | PMID
GLYCL 2 | CO2 + 5,10-Methylenetetrahydrofolate + NADH + Ammonium => Glycine + NAD+ + 5,6,7,8-Tetrahydrofolate | cytosol | 2.1.2.10 | WP_052078660.1 | -
Nitrate reductase (Ubiquinol-8) | Ubiquinol-8 [cytosol] + Nitrate [periplasm] => Ubiquinone-8 [cytosol] + H2O [periplasm] + Nitrite [periplasm] | several | - | - | -
Nitrite Reductase (Ubiquinole-8, periplasm) | 3 Ubiquinol-8 [cytosol] + 2 H+ [periplasm] + Nitrite [periplasm] => 3 Ubiquinone-8 [cytosol] + 2 H2O [periplasm] + Ammonium [periplasm] | several | - | - | -
Nitrite Reductase (Menaquinole-8, periplasm) | 3 Menaquinol 8 [cytosol] + 2 H+ [periplasm] + Nitrite [periplasm] => 3 Menaquinone 8 [cytosol] + 2 H2O [periplasm] + Ammonium [periplasm] | several | - | - | -
Nitric oxide reductase (rubredoxin) | 2 H+ + 2 Nitric oxide + 2 Rubredoxin reduced => H2O + Nitrous oxide + 2 Rubredoxin oxidized | cytosol | - | WP_037547213.1 and WP_081941968.1 | -